Alanine, aspartate and glutamate metabolism - Cryptococcus depauperatus
KEGG pathway cdep00250
Organism: Cryptococcus depauperatus (Eukaryotes > Fungi > Basidiomycetes > Tremellomycetes)
Derived from the reference map by orthology, which does not show that the pathway is active here.
Class: Metabolism > Amino acid metabolism

GABA (gamma-Aminobutyrate) shunt (module M00027, complete in this genome)
1. L-Glutamate => 4-Aminobutanoate. L-Glutamate <=> 4-Aminobutanoate + CO2 (R00261, EC 4.1.1.15). Catalysed by glutamate decarboxylase: L203_101154 (91085368).
2. 4-Aminobutanoate <=> Succinate semialdehyde. 4-Aminobutanoate + 2-Oxoglutarate <=> Succinate semialdehyde + L-Glutamate (R01648, EC 2.6.1.19). Catalysed by 4-aminobutyrate aminotransferase: L203_105538 (91089747); 4-aminobutyrate aminotransferase / (S)-3-amino-2-methylpropionate transaminase: L203_102089 (91086301).
3. Succinate semialdehyde => Succinate. Succinate semialdehyde + NAD+ + H2O <=> Succinate + NADH + H+ (R00713, EC 1.2.1.16). Catalysed by succinate-semialdehyde dehydrogenase / glutarate-semialdehyde dehydrogenase: L203_100069 (91084285). Alternatively: Succinate semialdehyde + NADP+ + H2O <=> Succinate + NADPH + H+ (R00714, EC 1.2.1.16, 1.2.1.79). Catalysed by succinate-semialdehyde dehydrogenase / glutarate-semialdehyde dehydrogenase: L203_100069.

Further reactions
L-Glutamate <=> Ammonia + 2-Oxoglutarate. L-Glutamate + NAD+ + H2O <=> 2-Oxoglutarate + Ammonia + NADH + H+ (R00243, EC 1.4.1.2). Catalysed by glutamate dehydrogenase: L203_100825 (91085039), L203_103410 (91087621).
L-Glutamine + 2-Oxoglutarate => L-Glutamate. 2 L-Glutamate + NAD+ <=> L-Glutamine + 2-Oxoglutarate + NADH + H+ (R00093, EC 1.4.1.14). Catalysed by glutamate synthase (NADH): L203_104507 (91088717).
L-Glutamate <=> Ammonia + 2-Oxoglutarate. L-Glutamate + NADP+ + H2O <=> 2-Oxoglutarate + Ammonia + NADPH + H+ (R00248, EC 1.4.1.4). Catalysed by glutamate dehydrogenase (NADP+): L203_100888 (91085102).
L-Glutamate => L-Glutamine. ATP + L-Glutamate + Ammonia <=> ADP + Orthophosphate + L-Glutamine (R00253, EC 6.3.1.2). Catalysed by glutamine synthetase: L203_103709 (91087919), L203_104871 (91089080).
L-Glutamine => Ammonia + L-Glutamate. L-Glutamine + H2O <=> L-Glutamate + Ammonia (R00256, EC 6.3.5.5). Catalysed by carbamoyl-phosphate synthase large subunit: L203_104353 (91088563); carbamoyl-phosphate synthase small subunit: L203_103930 (91088140); carbamoyl-phosphate synthase / aspartate carbamoyltransferase: L203_104999 (91089208).
L-Glutamine => Carbamoyl phosphate. 2 ATP + L-Glutamine + HCO3- + H2O <=> 2 ADP + Orthophosphate + L-Glutamate + Carbamoyl phosphate (R00575, EC 6.3.5.5). Catalysed by carbamoyl-phosphate synthase large subunit: L203_104353; carbamoyl-phosphate synthase small subunit: L203_103930; carbamoyl-phosphate synthase / aspartate carbamoyltransferase: L203_104999.
2-Oxoglutaramate => 2-Oxoglutarate. 2-Oxoglutaramate + H2O <=> 2-Oxoglutarate + Ammonia (R00269, EC 3.5.1.3). Catalysed by omega-amidase: L203_100804 (91085018).
L-Glutamine => D-Glucosamine 6-phosphate. L-Glutamine + D-Fructose 6-phosphate <=> L-Glutamate + D-Glucosamine 6-phosphate (R00768, EC 2.6.1.16). Catalysed by glutamine---fructose-6-phosphate transaminase (isomerizing): L203_100164 (91084380).
L-Glutamine => 5-Phosphoribosylamine. 5-Phosphoribosylamine + Diphosphate + L-Glutamate <=> L-Glutamine + 5-Phospho-alpha-D-ribose 1-diphosphate + H2O (R01072, EC 2.4.2.14). Catalysed by amidophosphoribosyltransferase: L203_105539 (91089748).
(S)-1-Pyrroline-5-carboxylate <=> L-Glutamate. (S)-1-Pyrroline-5-carboxylate + NAD+ + 2 H2O <=> L-Glutamate + NADH + H+ (R00707, EC 1.2.1.88). Catalysed by 1-pyrroline-5-carboxylate dehydrogenase: L203_105680 (91089889).
(S)-1-Pyrroline-5-carboxylate <=> L-Glutamate. (S)-1-Pyrroline-5-carboxylate + NADP+ + 2 H2O <=> L-Glutamate + NADPH + H+ (R00708, EC 1.2.1.88). Catalysed by 1-pyrroline-5-carboxylate dehydrogenase: L203_105680.
L-Alanine <=> Pyruvate. L-Alanine + 2-Oxoglutarate <=> Pyruvate + L-Glutamate (R00258, EC 2.6.1.2). Catalysed by alanine transaminase: L203_101438 (91085651).
2-Oxosuccinamate => Oxaloacetate. 2-Oxosuccinamate + H2O <=> Oxaloacetate + Ammonia (R00348, EC 3.5.1.3). Catalysed by omega-amidase: L203_100804.
L-Aspartate <=> Oxaloacetate. L-Aspartate + 2-Oxoglutarate <=> Oxaloacetate + L-Glutamate (R00355, EC 2.6.1.1). Catalysed by aspartate aminotransferase, mitochondrial: L203_101205 (91085419), L203_104304 (91088514).
L-Aspartate <=> L-Asparagine. ATP + L-Aspartate + L-Glutamine + H2O <=> AMP + Diphosphate + L-Asparagine + L-Glutamate (R00578, EC 6.3.5.4). Catalysed by asparagine synthase (glutamine-hydrolysing): L203_102337 (91086549).
L-Aspartate => N6-(1,2-Dicarboxyethyl)-AMP. GTP + IMP + L-Aspartate <=> GDP + Orthophosphate + N6-(1,2-Dicarboxyethyl)-AMP (R01135, EC 6.3.4.4). Catalysed by adenylosuccinate synthase: L203_105535 (91089744).
N6-(1,2-Dicarboxyethyl)-AMP => Fumarate. N6-(1,2-Dicarboxyethyl)-AMP <=> Fumarate + AMP (R01083, EC 4.3.2.2). Catalysed by adenylosuccinate lyase: L203_105182 (91089391).
L-Aspartate => N-Carbamoyl-L-aspartate. Carbamoyl phosphate + L-Aspartate <=> Orthophosphate + N-Carbamoyl-L-aspartate (R01397, EC 2.1.3.2). Catalysed by carbamoyl-phosphate synthase / aspartate carbamoyltransferase: L203_104999.
L-Aspartate => N-(L-Arginino)succinate. ATP + L-Citrulline + L-Aspartate <=> AMP + Diphosphate + N-(L-Arginino)succinate (R01954, EC 6.3.4.5). Catalysed by argininosuccinate synthase: L203_103929 (91088139).
N-(L-Arginino)succinate => Fumarate. N-(L-Arginino)succinate <=> Fumarate + L-Arginine (R01086, EC 4.3.2.1). Catalysed by argininosuccinate lyase: L203_105503 (91089712).

Modules complete in this genome
GABA (gamma-Aminobutyrate) shunt (M00027)
